A KEGG organism pathway
Organism: Acidithiobacillus ferriphilus (Prokaryotes > Bacteria > other Pseudomonadota > Acidithiobacillus)
The steps and any description are KEGG's general ones. This genome's genes are matched to them by orthology.

Reactions:
* Malonyl-CoA + Acyl-carrier protein => Malonyl-[acyl-carrier protein]. Malonyl-CoA + Acyl-carrier protein <=> CoA + Malonyl-[acyl-carrier protein] (R01626, EC 2.3.1.39). Catalysed by [acyl-carrier-protein] S-malonyltransferase: fabD (K1Y48_12250).
* Apo-[acyl-carrier protein] => Acyl-carrier protein. CoA + Apo-[acyl-carrier protein] <=> Adenosine 3',5'-bisphosphate + Acyl-carrier protein (R01625, EC 2.7.8.7). Catalysed by holo-[acyl-carrier protein] synthase: acpS (K1Y48_11095).

Other genes on the map:
* K1Y48_07205: acyl carrier protein [K02078]
* K1Y48_08360: acyl carrier protein [K02078]
* acpP (K1Y48_12240): acyl carrier protein [K02078]

This pathway is Mycolic acid biosynthesis - Acidithiobacillus ferriphilus.
KEGG pathway afp00074
Class: Metabolism > Lipid metabolism
